FMN biosynthesis in Amycolatopsis australiensis

Class: Cofactor biosynthesis. Proteins placed by automatic annotation (unreviewed entries).

Sub-pathway: FMN from riboflavin (ATP route)
Step 1 of 1: riboflavin kinase (EC 2.7.1.26); FAD synthase (EC 2.7.7.2). Genes: SAMN04489730_4091 (A0A1K1RWR1)
  riboflavin + ATP = FMN + ADP + H(+) [RHEA:14357]
  FMN + ATP + H(+) = FAD + diphosphate [RHEA:17237]
